Organism: Helicobacter mehlei. Proteins placed by automatic annotation (unreviewed entries).

Sub-pathway: UDP-N-acetyl-alpha-D-glucosamine from N-acetyl-alpha-D-glucosamine 1-phosphate
Step 1 of 1: UDP-N-acetylglucosamine diphosphorylase (EC 2.7.7.23); glucosamine-1-phosphate N-acetyltransferase (EC 2.3.1.157). Genes: glmU (FNE76_00260, A0A553V3Z9)
  N-acetyl-alpha-D-glucosamine 1-phosphate + UTP + H(+) = UDP-N-acetyl-alpha-D-glucosamine + diphosphate [RHEA:13509]
  alpha-D-glucosamine 1-phosphate + acetyl-CoA = N-acetyl-alpha-D-glucosamine 1-phosphate + CoA + H(+) [RHEA:13725]

Pathway: UDP-N-acetyl-alpha-D-glucosamine biosynthesis (nucleotide-sugar biosynthesis) in Helicobacter mehlei.
